A KEGG organism pathway
Organism: Sphingobium yanoikuyae (Prokaryotes > Bacteria > Alphaproteobacteria > Sphingobium)
Projected from a reference pathway through KEGG orthologs, so not all of it need apply to this organism.

Reaction sequence 1
1. Pantothenate => D-4'-Phosphopantothenate. ATP + Pantothenate <=> ADP + D-4'-Phosphopantothenate (R03018, EC 2.7.1.33). Catalysed by type III pantothenate kinase: A6768_03790.
2. D-4'-Phosphopantothenate => (R)-4'-Phosphopantothenoyl-L-cysteine. CTP + D-4'-Phosphopantothenate + L-Cysteine <=> CMP + Diphosphate + (R)-4'-Phosphopantothenoyl-L-cysteine (R04231, EC 6.3.2.5). Catalysed by phosphopantothenoylcysteine decarboxylase / phosphopantothenate---cysteine ligase: coaBC (A6768_25735).
3. (R)-4'-Phosphopantothenoyl-L-cysteine => Pantetheine 4'-phosphate. (R)-4'-Phosphopantothenoyl-L-cysteine <=> Pantetheine 4'-phosphate + CO2 (R03269, EC 4.1.1.36). Catalysed by phosphopantothenoylcysteine decarboxylase / phosphopantothenate---cysteine ligase: coaBC.
4. Pantetheine 4'-phosphate <=> Dephospho-CoA. ATP + Pantetheine 4'-phosphate <=> Diphosphate + Dephospho-CoA (R03035, EC 2.7.7.3). Catalysed by pantetheine-phosphate adenylyltransferase: A6768_02700.
5. Dephospho-CoA => CoA. ATP + Dephospho-CoA <=> ADP + CoA (R00130, EC 2.7.1.24). Catalysed by dephospho-CoA kinase: A6768_21225.

Reaction sequence 2 (genes listed for only part of it)
1. L-Valine <=> 3-Methyl-2-oxobutanoic acid. L-Valine + 2-Oxoglutarate <=> 3-Methyl-2-oxobutanoic acid + L-Glutamate (R01214, EC 2.6.1.42). Catalysed by branched-chain amino acid aminotransferase: A6768_21990.
2. 3-Methyl-2-oxobutanoic acid => 2-Dehydropantoate. 5,10-Methylenetetrahydrofolate + 3-Methyl-2-oxobutanoic acid + H2O <=> Tetrahydrofolate + 2-Dehydropantoate (R01226, EC 2.1.2.11). Catalysed by 3-methyl-2-oxobutanoate hydroxymethyltransferase: panB (A6768_01200).
3. 2-Dehydropantoate <=> (R)-Pantoate. Reaction R02472. No gene is listed for this step.
4. New starting compound: L-Aspartate => beta-Alanine. Reaction R00489. No gene is listed for this step.
5. (R)-Pantoate + beta-Alanine => Pantothenate. ATP + (R)-Pantoate + beta-Alanine <=> AMP + Diphosphate + Pantothenate (R02473, EC 6.3.2.1). Catalysed by pantoate--beta-alanine ligase: A6768_21270.

Further reactions
* 3-Aminopropanal => beta-Alanine. 3-Aminopropanal + NAD+ + H2O <=> beta-Alanine + NADH + H+ (R00904, EC 1.2.1.3). Catalysed by aldehyde dehydrogenase (NAD+): A6768_05950, A6768_10925, A6768_12235, A6768_20465, A6768_20620.
* Pantetheine 4'-phosphate <=> Dephospho-CoA. Dephospho-CoA + H2O <=> Pantetheine 4'-phosphate + AMP (R03036, EC 3.6.1.9). Catalysed by nucleoside triphosphate diphosphatase: A6768_06835.
* CoA + Apo-[acyl-carrier protein] => Acyl-carrier protein + Adenosine 3',5'-bisphosphate. CoA + Apo-[acyl-carrier protein] <=> Adenosine 3',5'-bisphosphate + Acyl-carrier protein (R01625, EC 2.7.8.7). Catalysed by holo-[acyl-carrier protein] synthase: A6768_18305.
* Pyruvate => (S)-2-Acetolactate. (S)-2-Acetolactate + CO2 <=> 2 Pyruvate (R00226, EC 2.2.1.6). Catalysed by acetolactate synthase I/II/III large subunit: A6768_04050, A6768_20625; acetolactate synthase I/III small subunit: A6768_04040.
* (S)-2-Acetolactate => (R)-2,3-Dihydroxy-3-methylbutanoate. (R)-2,3-Dihydroxy-3-methylbutanoate + NADP+ <=> (S)-2-Acetolactate + NADPH + H+ (R04439, EC 1.1.1.86). Catalysed by ketol-acid reductoisomerase: A6768_04035.
* (R)-2,3-Dihydroxy-3-methylbutanoate => 3-Methyl-2-oxobutanoic acid. (R)-2,3-Dihydroxy-3-methylbutanoate <=> 3-Methyl-2-oxobutanoic acid + H2O (R04441, EC 4.2.1.9). Catalysed by dihydroxy-acid dehydratase: A6768_05650.
* Pantetheine => Pantetheine 4'-phosphate. ATP + Pantetheine <=> ADP + Pantetheine 4'-phosphate (R02971, EC 2.7.1.33). Catalysed by type III pantothenate kinase: A6768_03790.
* N-((R)-Pantothenoyl)-L-cysteine => (R)-4'-Phosphopantothenoyl-L-cysteine. ATP + N-((R)-Pantothenoyl)-L-cysteine <=> ADP + (R)-4'-Phosphopantothenoyl-L-cysteine (R04391, EC 2.7.1.33). Catalysed by type III pantothenate kinase: A6768_03790.

The pathway described above: Pantothenate and CoA biosynthesis - Sphingobium yanoikuyae
KEGG pathway sya00770
Class: Metabolism > Metabolism of cofactors and vitamins

Modules complete in this genome
* Valine/isoleucine biosynthesis, pyruvate => valine / 2-oxobutanoate => isoleucine (M00019)
* Coenzyme A biosynthesis, pantothenate => CoA (M00120)
